A KEGG organism pathway
Organism: Corynebacterium singulare (Prokaryotes > Bacteria > Actinomycetota > Corynebacterium)
Genes are placed on KEGG's reference pathway by orthology. The organism may not use every step.

Reactions:
- L-Selenocysteine => L-Alanine + Hydrogen selenide. L-Selenocysteine + Reduced acceptor <=> Hydrogen selenide + L-Alanine + Acceptor (R03599, EC 4.4.1.16). Catalysed by cysteine desulfurase / selenocysteine lyase: csd (CSING_06740).
- Hydrogen selenide => Selenophosphoric acid. ATP + Hydrogen selenide + H2O <=> AMP + Selenophosphoric acid + Orthophosphate (R03595, EC 2.7.9.3). Catalysed by selenide, water dikinase: selD (CSING_05325).
- L-Seryl-tRNA(Sec) + Selenophosphoric acid => L-Selenocysteinyl-tRNA(Sec). L-Seryl-tRNA(Sec) + Selenophosphoric acid <=> L-Selenocysteinyl-tRNA(Sec) + Orthophosphate (R08219, EC 2.9.1.1). Catalysed by L-seryl-tRNA(Ser) seleniumtransferase: selA (CSING_05335).
- Selenate => Adenylyl selenate. ATP + Selenate <=> Diphosphate + Adenylyl selenate (R04929, EC 2.7.7.4). Catalysed by sulfate adenylyltransferase subunit 1: cysNC (CSING_12070); sulfate adenylyltransferase subunit 2: mmcV (CSING_12075).
- L-Selenocysteine => L-Selenocystathionine. O-Phosphorylhomoserine + L-Selenocysteine <=> L-Selenocystathionine + Orthophosphate (R04944, EC 2.5.1.48). Catalysed by cystathionine gamma-synthase: metB (CSING_10590).
- L-Selenocystathionine => Selenohomocysteine. L-Selenocystathionine + H2O <=> Selenohomocysteine + Ammonia + Pyruvate (R04941, EC 4.4.1.13). Catalysed by cysteine-S-conjugate beta-lyase: metC (CSING_10100).
- Selenohomocysteine => L-Selenomethionine. Selenohomocysteine + 5-Methyltetrahydropteroyltri-L-glutamate <=> L-Selenomethionine + Tetrahydropteroyltri-L-glutamate (R09365, EC 2.1.1.14). Catalysed by 5-methyltetrahydropteroyltriglutamate--homocysteine methyltransferase: metE (CSING_00105), yhcE (CSING_08895).
- L-Selenomethionine => Selenomethionyl-tRNA(Met). ATP + L-Selenomethionine + tRNA(Met) <=> AMP + Diphosphate + Selenomethionyl-tRNA(Met) (R04773, EC 6.1.1.10). Catalysed by methionyl-tRNA synthetase: metG (CSING_04720).
- L-Selenocysteine => L-Selenocystathionine. O-Succinyl-L-homoserine + L-Selenocysteine <=> L-Selenocystathionine + Succinate (R04946, EC 2.5.1.48). Catalysed by cystathionine gamma-synthase: metB.
- Selenite => Hydrogen selenide. Hydrogen selenide + 3 NADP+ + 3 H2O <=> Selenite + 3 NADPH + 5 H+ (R03596, EC 1.8.1.9). Catalysed by thioredoxin reductase (NADPH): trxB (CSING_13200).
- Methylselenic acid => Methaneselenol. 2 NADPH + 2 H+ + Methylselenic acid <=> 2 NADP+ + 2 H2O + Methaneselenol (R09372, EC 1.8.1.9). Catalysed by thioredoxin reductase (NADPH): trxB.

Name of this pathway: Selenocompound metabolism - Corynebacterium singulare
KEGG pathway csx00450
Class: Metabolism > Metabolism of other amino acids
